Organism: Homo sapiens
Evidence: text mining, prediction, high-throughput screens or automatic expansion of pathway diagrams; not curated as such by hand

Text-mined or predicted regulation:
1. TFAP2A (Transcription factor AP-2-alpha) induces transcription of [this gene product] [ExTRI, RegNetwork, TRED, DoRothEA confidence D; PMID 10966787, 12595566, 15181251, 8922411]
2. FOSB+JUN complex represses transcription of [this gene product] [ExTRI, GEREDB; PMID 15181251, 17456467, 17553793]
3. FOSB+JUNB complex represses transcription of [this gene product] [ExTRI, GEREDB; PMID 15181251, 17456467, 17553793]
4. FOSB+JUND complex represses transcription of [this gene product] [ExTRI, GEREDB; PMID 15181251, 17456467, 17553793]
5. FOSL1+JUN complex represses transcription of [this gene product] [ExTRI, GEREDB; PMID 15181251, 17456467, 17553793]
6. FOSL1+JUNB complex represses transcription of [this gene product] [ExTRI, GEREDB; PMID 15181251, 17456467, 17553793]
7. FOSL1+JUND complex represses transcription of [this gene product] [ExTRI, GEREDB; PMID 15181251, 17456467, 17553793]
8. FOSL2+JUN complex represses transcription of [this gene product] [ExTRI, GEREDB; PMID 15181251, 17456467, 17553793]
9. FOSL2+JUNB complex represses transcription of [this gene product] [ExTRI, GEREDB; PMID 15181251, 17456467, 17553793]
10. FOSL2+JUND complex represses transcription of [this gene product] [ExTRI, GEREDB; PMID 15181251, 17456467, 17553793]
11. FOS+JUN complex represses transcription of [this gene product] [ExTRI, GEREDB; PMID 15181251, 17456467, 17553793]
12. FOS+JUNB complex represses transcription of [this gene product] [ExTRI, GEREDB; PMID 15181251, 17456467, 17553793]
13. FOS+JUND complex represses transcription of [this gene product] [ExTRI, GEREDB; PMID 15181251, 17456467, 17553793]
14. JUN complex represses transcription of [this gene product] [ExTRI, GEREDB; PMID 15181251, 17456467, 17553793]
15. JUNB complex represses transcription of [this gene product] [ExTRI, GEREDB; PMID 15181251, 17456467, 17553793]
16. JUNB+JUND complex represses transcription of [this gene product] [ExTRI, GEREDB; PMID 15181251, 17456467, 17553793]
17. JUND complex represses transcription of [this gene product] [ExTRI, GEREDB; PMID 15181251, 17456467, 17553793]
18. JUN+JUNB complex represses transcription of [this gene product] [ExTRI, GEREDB; PMID 15181251, 17456467, 17553793]
19. JUN+JUND complex represses transcription of [this gene product] [ExTRI, GEREDB; PMID 15181251, 17456467, 17553793]
20. NR1H2 (Oxysterols receptor LXR-beta) induces transcription of [this gene product] [ExTRI, GEREDB, TFactS, DoRothEA confidence D; PMID 11149950, 15292368, 19258656]
21. JUN (Transcription factor Jun) represses transcription of [this gene product] [ExTRI, GEREDB, RegNetwork, TRED, DoRothEA confidence D; PMID 17456467, 17553793]
22. NFKB1 complex induces transcription of [this gene product] [ExTRI; PMID 15181251, 17553793]
23. NFKB1+NFKB2 complex induces transcription of [this gene product] [ExTRI; PMID 15181251, 17553793]
24. NFKB1+REL complex induces transcription of [this gene product] [ExTRI; PMID 15181251, 17553793]
25. NFKB1+RELA complex induces transcription of [this gene product] [ExTRI; PMID 15181251, 17553793]
26. NFKB1+RELB complex induces transcription of [this gene product] [ExTRI; PMID 15181251, 17553793]
27. NFKB2 complex induces transcription of [this gene product] [ExTRI; PMID 15181251, 17553793]
28. NFKB2+REL complex induces transcription of [this gene product] [ExTRI; PMID 15181251, 17553793]
29. NFKB2+RELA complex induces transcription of [this gene product] [ExTRI; PMID 15181251, 17553793]
30. NFKB2+RELB complex induces transcription of [this gene product] [ExTRI; PMID 15181251, 17553793]
31. REL complex induces transcription of [this gene product] [ExTRI; PMID 15181251, 17553793]
32. RELA complex induces transcription of [this gene product] [ExTRI; PMID 15181251, 17553793]
33. RELA+RELB complex induces transcription of [this gene product] [ExTRI; PMID 15181251, 17553793]
34. RELB complex induces transcription of [this gene product] [ExTRI; PMID 15181251, 17553793]
35. REL+RELA complex induces transcription of [this gene product] [ExTRI; PMID 15181251, 17553793]
36. REL+RELB complex induces transcription of [this gene product] [ExTRI; PMID 15181251, 17553793]
37. AEBP1 (Adipocyte enhancer-binding protein 1) induces transcription of [this gene product] [ExTRI; PMID 16461908]
38. BHLHA15 (Class A basic helix-loop-helix protein 15) induces transcription of [this gene product] [ExTRI; PMID 24549397]
39. CEBPG (CCAAT/enhancer-binding protein gamma) induces transcription of [this gene product] [ExTRI; PMID 11229886]
40. NFKB1 (Nuclear factor NF-kappa-B p105 subunit) induces transcription of [this gene product] [ExTRI, RegNetwork, TRED, DoRothEA confidence D; PMID 18467438]
41. NR1H4 (Bile acid receptor) induces transcription of [this gene product] [ExTRI; PMID 12454263]
42. RELA (Transcription factor p65) induces transcription of [this gene product] [ExTRI; PMID 18467438]
43. TCF3 (Transcription factor E2-alpha) induces transcription of [this gene product] [ExTRI; PMID 12095653]
44. TFAP2B (Transcription factor AP-2-beta) induces transcription of [this gene product] [ExTRI; PMID 22325097]
45. TP53 (Cellular tumor antigen p53) induces transcription of [this gene product] [ExTRI; PMID 12609999]
46. ZNF202 (Zinc finger protein 202) represses transcription of [this gene product] [ExTRI; PMID 23469003]
47. Transcription factors without a cited paper, each regulates transcription of [this gene product]: AR, ESR1, STAT2 [RegNetwork, TRED, DoRothEA confidence D]; CEBPA, CTCF, E2F1, HNF4A [PAZAR, DoRothEA confidence D]; E2F6, EGR1, EP300, GTF2B, HEY1, IRF1, MAX, NFYA, NFYB, TAL1 [ENCODE-distal]; FOS [ENCODE-distal, PAZAR, DoRothEA confidence D]; RFX5 [ENCODE-proximal]; SP4 [HOCOMOCO, ReMap, DoRothEA confidence C]; TEAD2 [ReMap, DoRothEA confidence D]; USF1, USF2 [ENCODE-distal, RegNetwork, TRED, DoRothEA confidence D]

Target: APOE
Identifier: P02649
Protein name: Apolipoprotein E